Galactose metabolism in Marilutibacter alkalisoli

Class: Carbohydrate metabolism. Proteins placed by automatic annotation (unreviewed entries).

Member: UDP-glucose 4-epimerase (EC 5.1.3.2). Genes: galE (FKV23_06375, A0A514BQT5)
  UDP-alpha-D-glucose = UDP-alpha-D-galactose [RHEA:22168]
